A KEGG organism pathway
Organism: Streptomyces cinnabarinus (Prokaryotes > Bacteria > Actinomycetota > Streptomyces)
Derived from the reference map by orthology, which does not show that the pathway is active here.

## Reaction sequence 1 (genes listed for only part of it)
1) L-Tyrosine <=> 3-(4-Hydroxyphenyl)pyruvate. L-Tyrosine + 2-Oxoglutarate <=> 3-(4-Hydroxyphenyl)pyruvate + L-Glutamate (R00734, EC 2.6.1.1, 2.6.1.9). Catalysed by aspartate aminotransferase: STRCI_004823; histidinol-phosphate aminotransferase: cobC (STRCI_001989), STRCI_002260, hisC (STRCI_004102).
2) 3-(4-Hydroxyphenyl)pyruvate => Homogentisate. 3-(4-Hydroxyphenyl)pyruvate + Oxygen <=> Homogentisate + CO2 (R02521, EC 1.13.11.27). Catalysed by 4-hydroxyphenylpyruvate dioxygenase: hppD (STRCI_003276).
3) Homogentisate => 4-Maleylacetoacetate. Homogentisate + Oxygen <=> 4-Maleylacetoacetate (R02519, EC 1.13.11.5). Catalysed by homogentisate 1,2-dioxygenase: hmgA (STRCI_001798).
4) 4-Maleylacetoacetate => 4-Fumarylacetoacetate. Reaction R03181. No gene is listed for this step.
5) 4-Fumarylacetoacetate => Acetoacetate + Fumarate. Acetoacetate + Fumarate <=> 4-Fumarylacetoacetate + H2O (R01364, EC 3.7.1.2). Catalysed by fumarylacetoacetase: fahA (STRCI_004766).

## Further reactions
5-Carboxymethyl-2-hydroxymuconate <=> 5-Carboxy-2-oxohept-3-enedioate (R04379, EC 5.3.3.10). Catalysed by 5-carboxymethyl-2-hydroxymuconate isomerase: STRCI_002447.
L-Tyrosine => 3,4-Dihydroxy-L-phenylalanine. L-Tyrosine + Oxygen <=> 3,4-Dihydroxy-L-phenylalanine + H2O (R00731, EC 1.14.18.1). Catalysed by tyrosinase: STRCI_000415, STRCI_000925, STRCI_003044.
3,4-Dihydroxyphenylacetaldehyde => 3,4-Dihydroxyphenylacetate. 3,4-Dihydroxyphenylacetaldehyde + NAD+ + H2O <=> 3,4-Dihydroxyphenylacetate + NADH + H+ (R03300, EC 1.2.1.39). Catalysed by phenylacetaldehyde dehydrogenase: STRCI_007925.
5,6-Dihydroxyindole => Indole-5,6-quinone. 2 5,6-Dihydroxyindole + Oxygen <=> 2 Indole-5,6-quinone + 2 H2O (R04884, EC 1.14.18.1). Catalysed by tyrosinase: STRCI_000415, STRCI_000925, STRCI_003044.
Tyramine => 4-Hydroxyphenylacetaldehyde. Tyramine + H2O + Oxygen <=> 4-Hydroxyphenylacetaldehyde + Ammonia + Hydrogen peroxide (R02382, EC 1.4.3.21, 1.4.3.4). Catalysed by monoamine oxidase: STRCI_008081; primary-amine oxidase: STRCI_006327.
4-Hydroxyphenylacetaldehyde <=> 4-Hydroxyphenylacetate. 4-Hydroxyphenylacetaldehyde + NAD+ + H2O <=> 4-Hydroxyphenylacetate + NADH + H+ (R02695, EC 1.2.1.39). Catalysed by phenylacetaldehyde dehydrogenase: STRCI_007925.
2,5-Dihydroxybenzoate => Maleylpyruvate. 2,5-Dihydroxybenzoate + Oxygen <=> Maleylpyruvate (R02656, EC 1.13.11.4). Catalysed by gentisate 1,2-dioxygenase: STRCI_000984.
Maleylpyruvate <=> 3-Fumarylpyruvate (R03868, EC 5.2.1.4). Catalysed by maleylpyruvate isomerase: STRCI_000982, STRCI_002120.
3-Fumarylpyruvate => Pyruvate + Fumarate. 3-Fumarylpyruvate + H2O <=> Fumarate + Pyruvate (R01085, EC 3.7.1.5). Catalysed by acylpyruvate hydrolase: STRCI_000983.
4-Hydroxyphenylacetaldehyde => 4-Hydroxyphenylethanol. 4-Hydroxyphenylethanol + NAD+ <=> 4-Hydroxyphenylacetaldehyde + NADH + H+ (R04304, EC 1.1.1.90). Catalysed by aryl-alcohol dehydrogenase: STRCI_007868.
L-Tyrosine => Dopaquinone. 3,4-Dihydroxy-L-phenylalanine + L-Tyrosine + Oxygen <=> Dopaquinone + 3,4-Dihydroxy-L-phenylalanine + H2O (R02078, EC 1.14.18.1). Catalysed by tyrosinase: STRCI_000415, STRCI_000925, STRCI_003044.
Succinate semialdehyde => Succinate. Succinate semialdehyde + NAD+ + H2O <=> Succinate + NADH + H+ (R00713, EC 1.2.1.16). Catalysed by succinate-semialdehyde dehydrogenase / glutarate-semialdehyde dehydrogenase: STRCI_001128, STRCI_004932, STRCI_006979.
Succinate semialdehyde => Succinate. Succinate semialdehyde + NADP+ + H2O <=> Succinate + NADPH + H+ (R00714, EC 1.2.1.16, 1.2.1.79). Catalysed by succinate-semialdehyde dehydrogenase / glutarate-semialdehyde dehydrogenase: STRCI_001128, STRCI_004932, STRCI_006979.
Dopamine => 3,4-Dihydroxyphenylacetaldehyde. Dopamine + H2O + Oxygen <=> 3,4-Dihydroxyphenylacetaldehyde + Ammonia + Hydrogen peroxide (R04300, EC 1.4.3.21, 1.4.3.4). Catalysed by monoamine oxidase: STRCI_008081; primary-amine oxidase: STRCI_006327.
3-Methoxytyramine => 3-Methoxy-4-hydroxyphenylacetaldehyde. 3-Methoxytyramine + H2O + Oxygen <=> 3-Methoxy-4-hydroxyphenylacetaldehyde + Hydrogen peroxide + Ammonia (R04890, EC 1.4.3.4). Catalysed by monoamine oxidase: STRCI_008081.
L-Noradrenaline => 3,4-Dihydroxymandelaldehyde. L-Noradrenaline + H2O + Oxygen <=> 3,4-Dihydroxymandelaldehyde + Ammonia + Hydrogen peroxide (R02532, EC 1.4.3.4). Catalysed by monoamine oxidase: STRCI_008081.
L-Normetanephrine => 3-Methoxy-4-hydroxyphenylglycolaldehyde. L-Normetanephrine + H2O + Oxygen <=> 3-Methoxy-4-hydroxyphenylglycolaldehyde + Ammonia + Hydrogen peroxide (R04893, EC 1.4.3.4). Catalysed by monoamine oxidase: STRCI_008081.
L-Adrenaline => 3,4-Dihydroxymandelaldehyde. L-Adrenaline + H2O + Oxygen <=> 3,4-Dihydroxymandelaldehyde + Methylamine + Hydrogen peroxide (R02919, EC 1.4.3.4). Catalysed by monoamine oxidase: STRCI_008081.
L-Metanephrine => 3-Methoxy-4-hydroxyphenylglycolaldehyde. L-Metanephrine + H2O + Oxygen <=> 3-Methoxy-4-hydroxyphenylglycolaldehyde + Hydrogen peroxide + Methylamine (R04894, EC 1.4.3.4). Catalysed by monoamine oxidase: STRCI_008081.
3,4-Dihydroxyphenylethyleneglycol <=> 3,4-Dihydroxymandelaldehyde. 3,4-Dihydroxyphenylethyleneglycol + NAD+ <=> 3,4-Dihydroxymandelaldehyde + NADH + H+ (R04880, EC 1.1.1.1). Catalysed by alcohol dehydrogenase: STRCI_007691; S-(hydroxymethyl)glutathione dehydrogenase / alcohol dehydrogenase: STRCI_001787, STRCI_002532; acetaldehyde dehydrogenase / alcohol dehydrogenase: adhE (STRCI_007952); alcohol dehydrogenase, propanol-preferring: STRCI_000418, STRCI_000542.

## Compounds on the reference map, across all species
Pyruvate; Succinate; L-Tyrosine; Fumarate; Phenol; Acetoacetate; Succinate semialdehyde; 3,4-Dihydroxy-L-phenylalanine; Tyramine; Hydroquinone; Homogentisate; L-Noradrenaline; 2,5-Dihydroxybenzoate; 4-Hydroxyphenylacetate; L-Adrenaline; 4-Coumarate; Dopaquinone; 4-Maleylacetoacetate; 3,5-Diiodo-L-tyrosine; 4-Fumarylacetoacetate; 3,4-Dihydroxyphenylacetate; 3-(4-Hydroxyphenyl)pyruvate; Maleic acid; L-Dopachrome; Thyroxine; Rosmarinate; Maleylpyruvate; N-Methyltyramine; Triiodothyronine; 3-Fumarylpyruvate; 3-Iodo-L-tyrosine; 2-Oxohept-3-enedioate; 4-Chlorophenylacetate; Dopamine; 4-Hydroxyphenylacetaldehyde; (R)-3-(4-Hydroxyphenyl)lactate; 3,4-Dihydroxyphenylacetaldehyde; 3-(3,4-Dihydroxyphenyl)pyruvate; 5-Carboxy-2-oxohept-3-enedioate; 5,6-Dihydroxyindole-2-carboxylate; 5-Carboxymethyl-2-hydroxymuconate; 3-Amino-3-(4-hydroxyphenyl)propanoate; 2-Hydroxy-5-carboxymethylmuconate semialdehyde; 4-(L-Alanin-3-yl)-2-hydroxy-cis,cis-muconate 6-semialdehyde; 5-(L-Alanin-3-yl)-2-hydroxy-cis,cis-muconate 6-semialdehyde; 4-Hydroxyphenylacetyl-CoA; 2-Hydroxy-3-(4-hydroxyphenyl)propenoate; 3,4-Dihydroxyphenylethyleneglycol; 3,4-Dihydroxymandelaldehyde; 5,6-Dihydroxyindole; Indole-5,6-quinone; 3,4-Dihydroxymandelate; 3-Methoxy-4-hydroxyphenylacetaldehyde; Homovanillate; 3-Methoxy-4-hydroxyphenylglycolaldehyde; 3-Methoxy-4-hydroxymandelate; Gentisate aldehyde; 3-Methoxytyramine; L-Metanephrine; L-Normetanephrine; 3-Hydroxyphenylacetate; 3-Methoxy-4-hydroxyphenylethyleneglycol; 4-Hydroxyphenylacetylglutamic acid; p-Hydroxyphenylacetylglycine; 2-Hydroxyhepta-2,4-dienedioate; 2-Carboxy-2,3-dihydro-5,6-dihydroxyindole; 4-Hydroxyphenylethanol; Salidroside; Stizolobate; Stizolobinate; Hordenine; 2,4-Dihydroxyhept-2-enedioate; 3,4-Dihydroxyphenylpropanoate; Cysteinyldopa; Phaeomelanin; Eumelanin; 5,6-Indolequinone-2-carboxylic acid; (R)-3-(3,4-Dihydroxyphenyl)lactate

The pathway described above: Tyrosine metabolism - Streptomyces cinnabarinus
KEGG pathway scir00350
Class: Metabolism > Amino acid metabolism

## Related pathways
Citrate cycle (TCA cycle); Phenylalanine metabolism; Phenylalanine, tyrosine and tryptophan biosynthesis; Pyruvate metabolism; Dioxin degradation; Butanoate metabolism
